Pathway: Pyrimidine metabolism - Amygdalobacter indicium
KEGG pathway aim00240
Organism: Amygdalobacter indicium (Prokaryotes > Bacteria > Clostridia > Amygdalobacter)
The steps and any description are KEGG's general ones. This genome's genes are matched to them by orthology.
Only part of this genome's gene assignments is listed here.
Class: Metabolism > Nucleotide metabolism

[De novo pyrimidine biosynthesis, glutamine (+ PRPP) => UMP (module M00051, partly present)]
1. L-Glutamine => Carbamoyl phosphate. Reaction R00575.
2. Carbamoyl phosphate => N-Carbamoyl-L-aspartate. Carbamoyl phosphate + L-Aspartate <=> Orthophosphate + N-Carbamoyl-L-aspartate (R01397, EC 2.1.3.2). Catalysed by aspartate carbamoyltransferase catalytic subunit: pyrB (PYS61_01130).
3. N-Carbamoyl-L-aspartate <=> (S)-Dihydroorotate. (S)-Dihydroorotate + H2O <=> N-Carbamoyl-L-aspartate (R01993, EC 3.5.2.3). Catalysed by dihydroorotase: PYS61_01120.
4. (S)-Dihydroorotate <=> Orotate. (S)-Dihydroorotate + NAD+ <=> Orotate + H+ + NADH (R01869, EC 1.3.1.14). Catalysed by dihydroorotate dehydrogenase (NAD+) catalytic subunit: PYS61_01105.
5. Orotate + 5-Phospho-alpha-D-ribose 1-diphosphate <=> Orotidine 5'-phosphate. Orotidine 5'-phosphate + Diphosphate <=> Orotate + 5-Phospho-alpha-D-ribose 1-diphosphate (R01870, EC 2.4.2.10). Catalysed by orotate phosphoribosyltransferase: pyrE (PYS61_01095).
6. Orotidine 5'-phosphate => UMP. Orotidine 5'-phosphate <=> UMP + CO2 (R00965, EC 4.1.1.23). Catalysed by orotidine-5'-phosphate decarboxylase: pyrF (PYS61_01115).

[Pyrimidine deoxyribonucleotide biosynthesis, UDP => dTTP (module M00938, partly present)]
1. UDP => dUDP. dUDP + Thioredoxin disulfide + H2O <=> Thioredoxin + UDP (R02018, EC 1.17.4.1). Catalysed by ribonucleoside-diphosphate reductase alpha chain: nrdE (PYS61_04580); ribonucleoside-diphosphate reductase beta chain: nrdF (PYS61_04570).
2. dUDP <=> dUTP. Reaction R02331.
3. dUTP => dUMP. dUTP + H2O <=> dUMP + Diphosphate (R02100, EC 3.6.1.23). Catalysed by dUTP diphosphatase: PYS61_05570.
4. dUMP => dTMP. dUMP + 5,10-Methylenetetrahydrofolate <=> Dihydrofolate + dTMP (R02101, EC 2.1.1.45). Catalysed by thymidylate synthase: thyA (PYS61_00230).
5. dTMP => dTDP. ATP + dTMP <=> ADP + dTDP (R02094, EC 2.7.4.9). Catalysed by dTMP kinase: tmk (PYS61_00145).
6. dTDP <=> dTTP. Reaction R02093.

[Pyrimidine ribonucleotide biosynthesis, UMP => UDP/UTP,CDP/CTP (module M00052, partly present)]
1. UMP <=> UDP. ATP + UMP <=> ADP + UDP (R00158, EC 2.7.4.22). Catalysed by uridylate kinase: pyrH (PYS61_05070).
2. UDP <=> UTP. Reaction R00156.
3. UTP => CTP. ATP + UTP + Ammonia <=> ADP + Orthophosphate + CTP (R00571, EC 6.3.4.2). Catalysed by CTP synthase: PYS61_00400. Alternatively: ATP + UTP + L-Glutamine + H2O <=> ADP + Orthophosphate + CTP + L-Glutamate (R00573, EC 6.3.4.2). Catalysed by CTP synthase: PYS61_00400.
4. CTP <=> CDP. Reaction R00570.

[Further reactions]
  Uracil => UMP. UMP + Diphosphate <=> Uracil + 5-Phospho-alpha-D-ribose 1-diphosphate (R00966, EC 2.4.2.9). Catalysed by uracil phosphoribosyltransferase: upp (PYS61_04865).
  Uridine => Uracil. Uridine + H2O <=> Uracil + D-Ribose (R01080, EC 3.2.2.3, 3.2.2.8). Catalysed by pyrimidine-specific ribonucleoside hydrolase: PYS61_06095.
  dUMP => dUDP. ATP + dUMP <=> ADP + dUDP (R02098, EC 2.7.4.9). Catalysed by dTMP kinase: tmk.
  dUMP => Deoxyuridine. dUMP + H2O <=> Deoxyuridine + Orthophosphate (R02102, EC 3.1.3.89). Catalysed by 5'-deoxynucleotidase: yfbR (PYS61_03865).
  dTMP => Thymidine. dTMP + H2O <=> Thymidine + Orthophosphate (R01569, EC 3.1.3.89). Catalysed by 5'-deoxynucleotidase: yfbR.
  UTP => dUTP. UTP + Formate <=> dUTP + CO2 + H2O (R11635, EC 1.1.98.6). Catalysed by ribonucleoside-triphosphate reductase (formate): nrdD (PYS61_05520).
  CMP <=> CDP. ATP + CMP <=> ADP + CDP (R00512, EC 2.7.4.25). Catalysed by CMP/dCMP kinase: cmk (PYS61_05720).
  CDP => dCDP. dCDP + Thioredoxin disulfide + H2O <=> Thioredoxin + CDP (R02024, EC 1.17.4.1). Catalysed by ribonucleoside-diphosphate reductase alpha chain: nrdE; ribonucleoside-diphosphate reductase beta chain: nrdF.
  dCMP => dUMP. dCMP + H2O <=> dUMP + Ammonia (R01663, EC 3.5.4.12). Catalysed by dCMP deaminase: PYS61_03640.
  dCMP => Deoxycytidine. dCMP + H2O <=> Deoxycytidine + Orthophosphate (R01664, EC 3.1.3.89). Catalysed by 5'-deoxynucleotidase: yfbR.
  dCMP <=> dCDP. ATP + dCMP <=> ADP + dCDP (R01665, EC 2.7.4.25). Catalysed by CMP/dCMP kinase: cmk.
  Cytidine => Cytosine. Cytidine + H2O <=> Cytosine + D-Ribose (R02137, EC 3.2.2.8). Catalysed by pyrimidine-specific ribonucleoside hydrolase: PYS61_06095.
  CTP => dCTP. CTP + Formate <=> dCTP + CO2 + H2O (R11636, EC 1.1.98.6). Catalysed by ribonucleoside-triphosphate reductase (formate): nrdD.
